Organism: Brassica rapa FPsc
Source: Brapa_FPscCyc table of 20180702 (computationally predicted pathway/genome database)

Steps:
1. D-glucopyranose 6-phosphate <=> α-D-glucopyranose 1-phosphate (EC 5.4.2.2)
   enzyme: phosphoglucomutase, encoded by Brara.J00743, Brara.I03257, Brara.H02219, Brara.G03004, Brara.B00718
2. α-D-glucopyranose 1-phosphate + UTP + H+ <=> UDP-α-D-glucose + diphosphate (EC 2.7.7.64, 2.7.7.9)
   enzyme: UTP—glucose-1-phosphate uridylyltransferase, encoded by Brara.A03833, Brara.C00762, Brara.E00932, Brara.E03526, Brara.I03846, Brara.I04426

Genes (11): Brara.J00743, Brara.I03257, Brara.H02219, Brara.G03004, Brara.B00718, Brara.A03833, Brara.C00762, Brara.E00932, Brara.E03526, Brara.I03846, Brara.I04426

This is the pathway UDP-α-D-glucose biosynthesis I

Identifier: PWY-7343
Synonyms: UDP-D-glucose biosynthesis
Pathway class: UDP-sugar Biosynthesis
Part of: sucrose biosynthesis I (from photosynthesis)
Evidence in the reference record: experimental

Summary (from the reference record of this pathway):
D-glucose is an extremely abundant monosaccharide that is used as an energy source in most organisms, from bacteria to humans. In humans D-glucose is the key source of energy, through aerobic respiration, but other organisms can also metabolize glucose by anaerobic respiration and fermentation. D-Glucose is also used as a precursor for the synthesis of several important substances, such as cellulose and chitin. Many organisms store glucose as an energy and carbon reserve in the form of polymers such as starch and glycogen. In addition, D-glucose is often added onto certain proteins and lipids through glycosylation, which is often critical for their functioning. The form of D-glucose used in biosynthesis is the activated sugar-nucleotide form, and usually the UDP-derived form UDP-α-D-glucose. This common activated form of glucose participates in a variety of enzymatic reactions in the cell, including the synthesis of many polysaccharaides (such as glycogen, starch, laminarin and cellulose), disaccharides (such as sucrose and α,α-trehalose) and a very large number of β-glucosides. It is also the starting molecule for the synthesis of many modified sugars that participate in the synthesis of surface polysaccharides such as the O-antigens of Gram-negative bacteria and the S-layer of Gram-positive bacteria (see superpathway of UDP-glucose-derived O-antigen building blocks biosynthesis). UDP-α-D-glucose can be converted by the enzyme EC 5.1.3.2, UDP-glucose 4-epimerase into UDP-α-D-galactose, which is a precursor for many polysaccharides on its own. It has been suggested that UDP-D-glucose can also act as an extracellular signaling molecule [PMID 12695547].
